One subsystem of EMBL GEMs Aliiglaciecola lipolytica E3, a genome-scale metabolic model of Aliiglaciecola lipolytica E3: 7 reactions and 9 genes.
The model file names no subsystems; reactions are grouped by the subsystem or pathway that their identifiers have in BiGG, VMH, KEGG or MetaCyc, so a group may be only a fragment of its pathway.

reaction | equation | compartment | EC | gene rule | PMID
Isocitrate lyase | Isocitrate -> Glyoxylate + Succinate | cytosol | 4.1.3.1 | WP_008845741.1 | -
Malate synthase | Acetyl-CoA + Glyoxylate + H2O -> Coenzyme A + H+ + L-Malate | cytosol | 2.3.3.9 | WP_008842666.1 | -
Malic enzyme (NAD) | L-Malate + Nicotinamide adenine dinucleotide -> CO2 + Nicotinamide adenine dinucleotide - reduced + Pyruvate | cytosol | 1.1.1.39 | WP_008845872.1 or WP_008846475.1 | -
Inorganic diphosphatase | H2O + Diphosphate -> H+ + 2 Phosphate | cytosol | 3.6.1.1 | WP_008845336.1 or WP_008845485.1 or WP_008846587.1 | -
Inorganic triphosphatase | H2O + Inorganic triphosphate -> H+ + Phosphate + Diphosphate | cytosol | 3.6.1.25 | WP_008845485.1 or WP_008846587.1 | -
Phosphoenolpyruvate carboxylase | CO2 + H2O + Phosphoenolpyruvate -> H+ + Oxaloacetate + Phosphate | cytosol | 4.1.1.31 | WP_008845227.1 | -
Phosphoenolpyruvate carboxykinase | ATP + Oxaloacetate -> ADP + CO2 + Phosphoenolpyruvate | cytosol | 4.1.1.49 | WP_008845288.1 | -

Genes: WP_008845741.1, WP_008842666.1, WP_008845872.1, WP_008846475.1, WP_008845336.1, WP_008845485.1, WP_008846587.1, WP_008845227.1, WP_008845288.1

Subsystem: Anaplerotic Reactions